Organism: Asparagus officinalis
Source: MapMan bin assignment (PLAZA 5.0)

Genes assigned to this bin (2):
- evm.TU.AsparagusV1_07.1093.V1.1
- evm.TU.AsparagusV1_08.3099.V1.1

MapMan bin: Protein biosynthesis > organelle machinery > mitochondrial ribosome > large ribosomal subunit proteome > component mtRPL3
Identifier: 17.7.1.1.4
Parent bin: Protein biosynthesis > organelle machinery > mitochondrial ribosome > large ribosomal subunit proteome
